Glyoxylate cycle in Rhizopus stolonifer

Class: Carbohydrate metabolism. Proteins placed by automatic annotation (unreviewed entries).

Sub-pathway: (S)-malate from isocitrate
Step 2 of 2: malate synthase (EC 2.3.3.9). Genes: ACU9_2 (CU098_004723, A0A367J166)
  glyoxylate + acetyl-CoA + H2O = (S)-malate + CoA + H(+) [RHEA:18181]
